# Cobalamin transport and metabolism - Isoptericola halotolerans
KEGG pathway iha04980
Organism: Isoptericola halotolerans (Prokaryotes > Bacteria > Actinomycetota > Isoptericola)
The steps and any description are KEGG's general ones. This genome's genes are matched to them by orthology.
Only part of this genome's gene assignments is listed here.
Class: Organismal Systems > Digestive system

Genes
* metH (UQW22_13620): 5-methyltetrahydrofolate--homocysteine methyltransferase [K00548; EC 2.1.1.13]
